Coenzyme A biosynthesis in Polaribacter pectinis

Class: Cofactor biosynthesis. Proteins placed by automatic annotation (unreviewed entries).

Sub-pathway: CoA from (R)-pantothenate
Step 1 of 5: pantothenate kinase (EC 2.7.1.33). Genes: coaX (H9W90_00650, A0A7G9LAL7)
  (R)-pantothenate + ATP = (R)-4'-phosphopantothenate + ADP + H(+) [RHEA:16373]
Step 3 of 5: phosphopantothenoylcysteine decarboxylase (EC 4.1.1.36); phosphopantothenate--cysteine ligase (CTP) (EC 6.3.2.5). Genes: coaBC (H9W90_02700, A0A7G9LBP5)
  N-[(R)-4-phosphopantothenoyl]-L-cysteine + H(+) = (R)-4'-phosphopantetheine + CO2 [RHEA:16793]
  (R)-4'-phosphopantothenate + L-cysteine + CTP = N-[(R)-4-phosphopantothenoyl]-L-cysteine + CMP + diphosphate + H(+) [RHEA:19397]
Step 4 of 5: pantetheine-phosphate adenylyltransferase (EC 2.7.7.3). Genes: coaD (H9W90_08020, A0A7G9L6B0)
  (R)-4'-phosphopantetheine + ATP + H(+) = 3'-dephospho-CoA + diphosphate [RHEA:19801]
Step 5 of 5: dephospho-CoA kinase (EC 2.7.1.24). Genes: coaE (H9W90_05830, A0A7G9LDD8)
  3'-dephospho-CoA + ATP = ADP + CoA + H(+) [RHEA:18245]
